Coenzyme A biosynthesis in Mycolicibacterium alvei

Class: Cofactor biosynthesis. Proteins placed by automatic annotation (unreviewed entries).

Sub-pathway: CoA from (R)-pantothenate
Step 1 of 5: pantothenate kinase (EC 2.7.1.33). Genes: coaX (MALV_41660, A0A6N4V043), coaA (MALV_48290, A0A6N4V1F9)
  (R)-pantothenate + ATP = (R)-4'-phosphopantothenate + ADP + H(+) [RHEA:16373]
Step 3 of 5: phosphopantothenoylcysteine decarboxylase (EC 4.1.1.36); phosphopantothenate--cysteine ligase (CTP) (EC 6.3.2.5). Genes: coaBC (MALV_10720, A0A6N4UQL9)
  N-[(R)-4-phosphopantothenoyl]-L-cysteine + H(+) = (R)-4'-phosphopantetheine + CO2 [RHEA:16793]
  (R)-4'-phosphopantothenate + L-cysteine + CTP = N-[(R)-4-phosphopantothenoyl]-L-cysteine + CMP + diphosphate + H(+) [RHEA:19397]
Step 4 of 5: pantetheine-phosphate adenylyltransferase (EC 2.7.7.3). Genes: coaD (MALV_15440, A0A6N4UPN2)
  (R)-4'-phosphopantetheine + ATP + H(+) = 3'-dephospho-CoA + diphosphate [RHEA:19801]
Step 5 of 5: dephospho-CoA kinase (EC 2.7.1.24). Genes: coaE (MALV_04380, A0A6N4UN69)
  3'-dephospho-CoA + ATP = ADP + CoA + H(+) [RHEA:18245]
